Pathway: Glycolysis / Gluconeogenesis - Corynebacterium fournieri
KEGG pathway cfou00010
Organism: Corynebacterium fournieri (Prokaryotes > Bacteria > Actinomycetota > Corynebacterium)
Projected from a reference pathway through KEGG orthologs, so not all of it need apply to this organism.
Class: Metabolism > Carbohydrate metabolism

## Glycolysis (Embden-Meyerhof pathway), glucose => pyruvate (module M00001, complete in this genome)
1. alpha-D-Glucose => alpha-D-Glucose 6-phosphate. ATP + alpha-D-Glucose <=> ADP + alpha-D-Glucose 6-phosphate (R01786, EC 2.7.1.2). Catalysed by glucokinase: glkA (CFOUR_07665). Alternatively: Polyphosphate + alpha-D-Glucose <=> Polyphosphate + alpha-D-Glucose 6-phosphate (R02189, EC 2.7.1.63). Catalysed by polyphosphate glucokinase: ppgK (CFOUR_06560).
2. alpha-D-Glucose 6-phosphate <=> D-Fructose 6-phosphate (R13199, EC 5.3.1.9). Catalysed by glucose-6-phosphate isomerase: pgi (CFOUR_03245).
3. D-Fructose 6-phosphate => D-Fructose 1,6-bisphosphate. ATP + D-Fructose 6-phosphate <=> ADP + D-Fructose 1,6-bisphosphate (R00756, EC 2.7.1.11). Catalysed by ATP-dependent phosphofructokinase / diphosphate-dependent phosphofructokinase: pfkA (CFOUR_04900).
4. D-Fructose 1,6-bisphosphate <=> Glycerone phosphate + D-Glyceraldehyde 3-phosphate (R01068, EC 4.1.2.13). Catalysed by fructose-bisphosphate aldolase, class I: fda (CFOUR_10520); fructose-bisphosphate aldolase, class II: fba (CFOUR_09865).
5. Glycerone phosphate <=> D-Glyceraldehyde 3-phosphate. D-Glyceraldehyde 3-phosphate <=> Glycerone phosphate (R01015, EC 5.3.1.1). Catalysed by triosephosphate isomerase (TIM): tpiA (CFOUR_06090).
6. D-Glyceraldehyde 3-phosphate <=> 3-Phospho-D-glyceroyl phosphate. D-Glyceraldehyde 3-phosphate + Orthophosphate + NAD+ <=> 3-Phospho-D-glyceroyl phosphate + NADH + H+ (R01061, EC 1.2.1.12, 1.2.1.59). Catalysed by glyceraldehyde 3-phosphate dehydrogenase (phosphorylating): gap1 (CFOUR_03575), gap2 (CFOUR_06100); glyceraldehyde-3-phosphate dehydrogenase (NAD(P)+) (phosphorylating): CFOUR_10515. Alternatively: D-Glyceraldehyde 3-phosphate + Orthophosphate + NADP+ <=> 3-Phospho-D-glyceroyl phosphate + NADPH + H+ (R01063, EC 1.2.1.59). Catalysed by glyceraldehyde-3-phosphate dehydrogenase (NAD(P)+) (phosphorylating): CFOUR_10515.
7. 3-Phospho-D-glyceroyl phosphate <=> 3-Phospho-D-glycerate. ATP + 3-Phospho-D-glycerate <=> ADP + 3-Phospho-D-glyceroyl phosphate (R01512, EC 2.7.2.3). Catalysed by phosphoglycerate kinase: pgk (CFOUR_06095).
8. 3-Phospho-D-glycerate <=> 2-Phospho-D-glycerate. 2-Phospho-D-glycerate <=> 3-Phospho-D-glycerate (R01518, EC 5.4.2.11). Catalysed by 2,3-bisphosphoglycerate-dependent phosphoglycerate mutase: gpmA (CFOUR_01065).
9. 2-Phospho-D-glycerate <=> Phosphoenolpyruvate. 2-Phospho-D-glycerate <=> Phosphoenolpyruvate + H2O (R00658, EC 4.2.1.11). Catalysed by enolase 1/2/3: eno (CFOUR_08220).
10. Phosphoenolpyruvate => Pyruvate. ATP + Pyruvate <=> ADP + Phosphoenolpyruvate (R00200, EC 2.7.1.40). Catalysed by pyruvate kinase: pyk (CFOUR_07335).

## Gluconeogenesis, oxaloacetate => fructose-6P (module M00003, complete in this genome)
1. Oxaloacetate => Phosphoenolpyruvate. GTP + Oxaloacetate <=> GDP + Phosphoenolpyruvate + CO2 (R00431, EC 4.1.1.32). Catalysed by phosphoenolpyruvate carboxykinase (GTP): pckG (CFOUR_10210). Alternatively: ITP + Oxaloacetate <=> IDP + Phosphoenolpyruvate + CO2 (R00726, EC 4.1.1.32). Catalysed by phosphoenolpyruvate carboxykinase (GTP): pckG.
2. Phosphoenolpyruvate <=> 2-Phospho-D-glycerate. Reaction R00658 (eno), as in step 9 of module M00001.
3. 2-Phospho-D-glycerate <=> 3-Phospho-D-glycerate. Reaction R01518 (gpmA), as in step 8 of module M00001.
4. 3-Phospho-D-glycerate <=> 3-Phospho-D-glyceroyl phosphate. Reaction R01512 (pgk), as in step 7 of module M00001.
5. 3-Phospho-D-glyceroyl phosphate <=> D-Glyceraldehyde 3-phosphate. Reaction R01061 (gap1, gap2, CFOUR_10515), as in step 6 of module M00001. Alternatively: Reaction R01063 (CFOUR_10515), as in step 6 of module M00001.
6. D-Glyceraldehyde 3-phosphate <=> Glycerone phosphate. Reaction R01015 (tpiA), as in step 5 of module M00001.
7. Glycerone phosphate + D-Glyceraldehyde 3-phosphate <=> D-Fructose 1,6-bisphosphate. Reaction R01068 (fda, fba), as in step 4 of module M00001.
8. D-Fructose 1,6-bisphosphate => D-Fructose 6-phosphate. D-Fructose 1,6-bisphosphate + H2O <=> D-Fructose 6-phosphate + Orthophosphate (R00762, EC 3.1.3.11). Catalysed by fructose-1,6-bisphosphatase II: glpX (CFOUR_04015).

## Pyruvate oxidation, pyruvate => acetyl-CoA (module M00307, complete in this genome)
1. Pyruvate + Thiamin diphosphate => 2-(alpha-Hydroxyethyl)thiamine diphosphate. Pyruvate + Thiamin diphosphate <=> 2-(alpha-Hydroxyethyl)thiamine diphosphate + CO2 (R00014, EC 1.2.4.1). Catalysed by pyruvate dehydrogenase E1 component: aceE (CFOUR_07940).
2. 2-(alpha-Hydroxyethyl)thiamine diphosphate + Enzyme N6-(lipoyl)lysine <=> [Dihydrolipoyllysine-residue acetyltransferase] S-acetyldihydrolipoyllysine + Thiamin diphosphate (R03270, EC 1.2.4.1). Catalysed by pyruvate dehydrogenase E1 component: aceE.
3. [Dihydrolipoyllysine-residue acetyltransferase] S-acetyldihydrolipoyllysine <=> Acetyl-CoA + Enzyme N6-(dihydrolipoyl)lysine. Acetyl-CoA + Enzyme N6-(dihydrolipoyl)lysine <=> CoA + [Dihydrolipoyllysine-residue acetyltransferase] S-acetyldihydrolipoyllysine (R02569, EC 2.3.1.12). Catalysed by pyruvate dehydrogenase E2 component (dihydrolipoyllysine-residue acetyltransferase): aceF (CFOUR_07750).
  Alternative to steps 1-3: Pyruvate => Acetyl-CoA. Pyruvate + CoA + NAD+ <=> Acetyl-CoA + CO2 + NADH + H+ (R00209, EC 1.2.1.104). Catalysed by pyruvate dehydrogenase E1 component: aceE; dihydrolipoyl dehydrogenase: lpd (CFOUR_00970); pyruvate dehydrogenase E2 component (dihydrolipoyllysine-residue acetyltransferase): aceF.
4. Enzyme N6-(dihydrolipoyl)lysine <=> Enzyme N6-(lipoyl)lysine. Enzyme N6-(dihydrolipoyl)lysine + NAD+ <=> Enzyme N6-(lipoyl)lysine + NADH + H+ (R07618, EC 1.8.1.4). Catalysed by dihydrolipoyl dehydrogenase: lpd.

## Further reactions
  beta-D-Glucose => beta-D-Glucose 6-phosphate. ATP + beta-D-Glucose <=> ADP + beta-D-Glucose 6-phosphate (R01600, EC 2.7.1.2). Catalysed by glucokinase: glkA.
  beta-D-Glucose => beta-D-Glucose 6-phosphate. Polyphosphate + beta-D-Glucose <=> Polyphosphate + beta-D-Glucose 6-phosphate (R02187, EC 2.7.1.63). Catalysed by polyphosphate glucokinase: ppgK.
  alpha-D-Glucose 6-phosphate <=> beta-D-Glucose 6-phosphate (R02739, EC 5.3.1.9). Catalysed by glucose-6-phosphate isomerase: pgi.
  alpha-D-Glucose 6-phosphate <=> beta-D-Fructose 6-phosphate (R02740, EC 5.3.1.9). Catalysed by glucose-6-phosphate isomerase: pgi.
  D-Fructose 6-phosphate <=> D-Fructose 1,6-bisphosphate. Diphosphate + D-Fructose 6-phosphate <=> Orthophosphate + D-Fructose 1,6-bisphosphate (R00764, EC 2.7.1.90). Catalysed by ATP-dependent phosphofructokinase / diphosphate-dependent phosphofructokinase: pfkA.
  Acetaldehyde <=> Acetate. Acetaldehyde + NADP+ + H2O <=> Acetate + NADPH + H+ (R00711, EC 1.2.1.-). Catalysed by aldehyde dehydrogenase: thcA (CFOUR_09980).
  (S)-Lactate <=> Pyruvate. (S)-Lactate + NAD+ <=> Pyruvate + NADH + H+ (R00703, EC 1.1.1.27). Catalysed by L-lactate dehydrogenase: ldhA (CFOUR_04485).
  Ethanol <=> Acetaldehyde. Ethanol + NAD+ <=> Acetaldehyde + NADH + H+ (R00754, EC 1.1.1.1). Catalysed by alcohol dehydrogenase, propanol-preferring: adh (CFOUR_09900).
  D-Glucose 1-phosphate <=> alpha-D-Glucose 6-phosphate (R00959, EC 5.4.2.2). Catalysed by phosphoglucomutase: pgm (CFOUR_09090).
  D-Glucose => alpha-D-Glucose 6-phosphate. Protein N(pi)-phospho-L-histidine + D-Glucose <=> Protein histidine + alpha-D-Glucose 6-phosphate (R02738, EC 2.7.1.199). Catalysed by sugar PTS system EIIA component: bglF1 (CFOUR_01760).
  Salicin => Salicin 6-phosphate. Protein N(pi)-phospho-L-histidine + Salicin <=> Protein histidine + Salicin 6-phosphate (R04394, EC 2.7.1.-). Catalysed by sugar PTS system EIIA component: bglF1.
  Arbutin => Arbutin 6-phosphate. Protein N(pi)-phospho-L-histidine + Arbutin <=> Protein histidine + Arbutin 6-phosphate (R05132, EC 2.7.1.-). Catalysed by sugar PTS system EIIA component: bglF1.

## Modules complete in this genome
  Glycolysis, core module involving three-carbon compounds (M00002)
  Gluconeogenesis, oxaloacetate => fructose-6P (M00003)
  Glycolysis (Embden-Meyerhof pathway), glucose => pyruvate (M00001)
  Pyruvate oxidation, pyruvate => acetyl-CoA (M00307)
